Tyrosine, Tryptophan, and Phenylalanine Metabolism in Prochlorococcus marinus str MIT 9211 MIT9211
Subsystem of EMBL GEMs Prochlorococcus marinus str MIT 9211 MIT9211, a genome-scale metabolic model of Prochlorococcus marinus str MIT 9211 MIT9211. It holds 17 reactions and 23 genes.
The model file names no subsystems; reactions are grouped by the subsystem or pathway that their identifiers have in BiGG, VMH, KEGG or MetaCyc, so a group may be only a fragment of its pathway.

reaction | equation | compartment | EC | gene rule | PMID
3-deoxy-D-arabino-heptulosonate 7-phosphate synthetase | D-Erythrose 4-phosphate + H2O + Phosphoenolpyruvate → 2-Dehydro-3-deoxy-D-arabino-heptonate 7-phosphate + Phosphate | cytosol | 2.5.1.54 | WP_012196384.1 | -
3-dehydroquinate synthase | 2-Dehydro-3-deoxy-D-arabino-heptonate 7-phosphate → 3-Dehydroquinate + Phosphate | cytosol | 4.2.3.4 | WP_012195350.1 | -
3-dehydroquinate dehydratase, irreversible | 3-Dehydroquinate → 3-Dehydroshikimate + H2O | cytosol | 4.2.1.10 | WP_012194783.1 or WP_012194937.1 | -
Shikimate dehydrogenase | 3-Dehydroshikimate + H+ + NADPH ⇌ NADP+ + Shikimate | cytosol | 1.1.1.282 | WP_012196392.1 | -
Shikimate kinase | ATP + Shikimate → ADP + H+ + Shikimate 5-phosphate | cytosol | 2.7.1.71 | WP_012194679.1 | -
3-phosphoshikimate 1-carboxyvinyltransferase | Phosphoenolpyruvate + Shikimate 5-phosphate ⇌ 5-O-(1-Carboxyvinyl)-3-phosphoshikimate + Phosphate | cytosol | 2.5.1.19 | WP_012195589.1 | -
Chorismate synthase | 5-O-(1-Carboxyvinyl)-3-phosphoshikimate → Chorismate + Phosphate | cytosol | 4.2.3.5 | WP_012194803.1 | -
Anthranilate synthase | Chorismate + L-Glutamine → Anthranilate + L-Glutamate + H+ + Pyruvate | cytosol | 4.1.3.27 | WP_012194758.1 or (WP_012194758.1 and WP_012196248.1) | -
Anthranilate phosphoribosyltransferase | Anthranilate + 5-Phospho-alpha-D-ribose 1-diphosphate → Diphosphate + N-(5-Phospho-D-ribosyl)anthranilate | cytosol | 2.4.2.18 | WP_012194758.1 or WP_012195245.1 or WP_012196379.1 | -
Phosphoribosylanthranilate isomerase (irreversible) | N-(5-Phospho-D-ribosyl)anthranilate → 1-(2-Carboxyphenylamino)-1-deoxy-D-ribulose 5-phosphate | cytosol | 5.3.1.24 | WP_012195093.1 | -
Indole-3-glycerol-phosphate synthase | 1-(2-Carboxyphenylamino)-1-deoxy-D-ribulose 5-phosphate + H+ → C'-(3-Indolyl)-glycerol 3-phosphate + CO2 + H2O | cytosol | 4.1.1.48 | WP_012195896.1 | -
Tryptophan synthase (indoleglycerol phosphate) | C'-(3-Indolyl)-glycerol 3-phosphate + L-Serine → Glyceraldehyde 3-phosphate + H2O + L-Tryptophan | cytosol | 4.2.1.20 | WP_012194737.1 and WP_012195128.1 | -
Phenylalanine transaminase | 2-Oxoglutarate + L-Phenylalanine ⇌ L-Glutamate + Phenylpyruvate | cytosol | 2.6.1.9 | WP_012194760.1 or WP_012195340.1 or WP_012195682.1 or WP_012196174.1 | -
Tyrosine transaminase | 2-Oxoglutarate + L-Tyrosine ⇌ 3-(4-Hydroxyphenyl)pyruvate + L-Glutamate | cytosol | 2.6.1.1, 2.6.1.5, 2.6.1.57 | WP_012194760.1 or WP_012195340.1 or WP_012195682.1 or WP_012196174.1 | -
Chorismate mutase | Chorismate → Prephenate | cytosol | 5.4.99.5 | WP_012195820.1 | -
Prephenate dehydrogenase | NAD+ + Prephenate → 3-(4-Hydroxyphenyl)pyruvate + CO2 + NADH | cytosol | 1.3.1.12 | WP_012196235.1 | -
Prephenate dehydratase | H+ + Prephenate → CO2 + H2O + Phenylpyruvate | cytosol | 4.2.1.91 | WP_012196179.1 | -